# OB04G27680 targets (part 2 of 3)

Organism: Oryza brachyantha
Source: PlantRegMap
Method: promoter scan with the factor's binding motif, no further support

Genes with the motif in their promoter, continued:
OB06G18160, OB01G15110, OB11G16270, OB12G25360, OB09G17920, OB0272G10010, OB02G24930, OB10G23880, OB02G32580, OB09G25160, OB01G37530, OB03G32480, OB06G23410, OB03G39560, OB06G15860, OB01G49380, OB11G15960, OB07G13100, OB01G51840, OB05G35460, OB10G17880, OB08G17190, OB03G41590, OB02G25390, OB06G31100,
OB06G13530, OB06G25400, OB06G17810, OB04G24360, OB03G15410, OB07G20680, OB06G26050, OB02G17120, OB04G12230, OB07G21910, OB10G16830, OB02G16180, OB03G44170, OB05G18680, OB01G29640, OB08G20240, OB07G20230, OB04G36020, OB01G17740, OB07G10170, OB07G29620, OB09G14690, OB09G12350, OB02G41810, OB07G21150,
OB12G25710, OB02G38030, OB11G23280, OB02G24710, OB06G34510, OB03G22610, OB07G16430, OB01G26280, OB03G37010, OB02G29560, OB06G15250, OB11G25710, OB09G18590, EPlOBRG00000001207, OB01G39920, OB01G19630, OB03G36370, OB04G16770, OB02G17070, OB02G31630, OB03G40490, OB03G32140, OB06G20040, OB10G20990, OB04G37890,
OB02G11710, OB04G20410, OB03G30020, OB11G27790, OB01G30070, OB02G36920, OB01G50660, OB01G20120, OB06G25340, OB03G36850, OB03G10420, OB01G51890, OB07G17780, OB03G43550, OB10G11880, OB07G23770, OB01G16320, OB09G18140, OB11G19990, OB03G42990, OB02G34860, OB06G13390, OB03G11690, OB01G27530, OB05G15020,
OB08G25600, OB01G29250, OB03G28300, OB02G34030, OB10G17700, OB10G22800, OB08G19570, OB04G37000, OB10G10810, OB04G23920, OB01G34280, OB11G20970, OB01G33990, OB05G26470, OB0258G10010, OB02G28850, OB11G18500, OB10G16090, OB04G12280, OB06G35460, OB11G25570, OB03G46150, OB01G19880, OB01G33130, OB01G46260,
OB01G41170, OB03G42100, OB05G33690, OB01G37610, OB04G24260, OB10G22280, OB10G16070, OB08G12020, OB09G19280, OB08G30890, OB08G27810, OB03G47120, OB01G33040, OB11G10130, OB03G48730, OB03G44420, OB07G29410, OB03G47320, OB09G22030, OB05G16890, OB06G10660, OB12G14090, OB12G20850, OB08G25440, OB01G11250,
OB08G15730, OB07G15660, OB08G15070, OB07G15010, OB12G20820, OB12G17690, OB01G31330, OB04G11290, OB01G11390, OB06G27700, OB11G16010, OB08G22280, OB03G35960, OB08G21850, OB03G37560, OB03G21470, EPlOBRG00000001266, OB04G12510, OB10G18860, OB01G40840, OB03G46250, OB06G12170, OB04G32220, OB09G17030, OB02G21290,
OB01G13810, OB02G42740, OB01G18360, OB05G22260, OB06G14410, OB04G33910, OB01G20160, OB06G19600, OB08G30520, OB04G20320, OB11G12500, OB10G13060, OB02G14160, OB05G27150, OB08G28380, OB03G19540, OB12G23500, OB10G17270, OB07G10960, OB02G12760, OB06G31320, OB09G27290, OB03G42630, OB01G27400, OB04G10680,
OB05G32900, OB10G14300, OB02G39700, OB08G19410, EPlOBRG00000000257, OB10G18500, OB09G25320, OB09G20400, OB06G34440, OB02G18560, OB05G11180, OB01G15280, OB07G24920, OB01G17000, OB01G33420, OB06G28330, OB02G10590, OB01G39270, OB10G11660, OB03G18630, OB10G15000, OB07G20700, OB08G11210, OB11G17450, OB02G12940,
OB08G24600, OB06G30680, OB03G22280, OB12G20500, OB09G11290, OB02G20720, OB03G48040, OB01G46190, OB0037G10470, OB06G14270, OB08G12920, OB01G43610, OB12G24480, OB02G18850, OB12G19200, OB09G20120, OB01G49170, OB05G10640, OB12G10530, OB01G23760, OB01G46500, OB05G23980, OB01G54100, OB04G31740, OB07G11840,
OB09G15930, OB09G10170, OB09G21360, OB01G17190, OB08G21590, OB08G28650, OB12G14920, OB06G32940, OB01G39790, OB03G36830, OB01G42190, OB07G18050, OB01G54530, OB01G52540, OB01G41830, OB0193G10020, OB0194G10010, OB09G21110, OB0087G10030, OB03G16760, OB01G52760, OB12G12170, OB11G13960, OB01G27660, OB02G18780,
OB05G29540, OB09G20380, OB07G24790, OB12G22970, OB10G13870, OB12G23060, OB12G22110, OB03G16580, OB11G22170, OB10G26760, OB12G27110, OB10G16680, OB02G28820, OB02G40570, OB03G15510, OB04G31310, OB09G16500, OB12G23890, OB11G10970, OB05G28680, OB11G25680, OB12G18590, OB09G27230, OB02G37960, OB05G12260,
OB02G17630, OB11G12610, OB08G12360, OB01G54450, OB01G13170, EPlOBRG00000000093, OB07G21610, OB06G21110, OB06G14500, OB02G27350, OB07G17390, OB01G14020, OB07G17760, OB06G17300, OB04G15120, OB12G23090, OB03G41080, OB07G29340, OB04G27060, OB04G34070, EPlOBRG00000000554, OB06G31430, OB01G45930, OB04G14350, OB01G29240,
OB10G23320, OB03G14430, OB02G42170, OB02G35090, OB03G27010, OB11G11800, OB01G46210, OB08G13920, OB03G12300, OB03G17060, OB03G14250, OB06G30470, OB07G14840, EPlOBRG00000001761, OB07G17220, OB02G41530, OB08G27820, OB11G25800, OB05G14470, OB05G28410, OB08G27720, OB10G10070, OB01G17500, OB07G30700, OB08G22260,
OB09G23040, OB12G13600, OB07G26900, OB03G19130, OB02G18860, OB03G25260, OB03G44980, OB02G44310, OB03G45440, OB04G19500, OB01G10720, OB03G36970, OB06G28510, OB07G28210, OB02G40850, OB05G33040, OB10G16660, OB03G33460, OB04G10310, OB03G23440, OB09G12020, OB05G16940, OB07G23090, OB01G22150, OB12G12950,
OB11G20160, OB04G25740, OB03G11210, OB12G11970, OB02G11760, OB03G13280, OB02G41170, OB04G35170, OB07G16190, EPlOBRG00000001036, OB02G23060, OB10G21140, OB07G28350, OB12G26210, OB07G15960, OB03G47660, OB11G16450, OB01G16820, OB04G15460, OB09G12310, OB02G18450, OB04G32500, OB01G30540, OB08G12860, OB05G29380,
OB05G24240, OB03G30390, OB10G20180, OB10G23600, OB06G10790, OB07G31130, OB02G29930, OB02G29890, OB04G16420, OB11G19270, OB11G15100, OB01G26100, OB07G10050, OB07G11550, OB07G27850, OB03G27450, OB02G38490, OB08G22450, OB03G14500, OB03G48430, OB01G21220, OB09G11450, OB01G10900, OB06G25640, EPlOBRG00000000519,
OB06G13830, OB10G13840, OB03G13460, OB01G20750, OB05G12000, OB07G31270, OB01G10470, OB01G48920, OB03G34520, OB03G13850, OB10G25200, OB03G28360, OB04G28940, OB02G25580, OB05G25850, OB09G13380, OB02G35600, OB11G13850, OB11G17180, OB04G13730, OB07G21160, OB01G13490, OB06G22990, EPlOBRG00000000991, OB01G48470,
OB10G21690, OB01G38050, OB09G20520, OB05G27120, OB04G33950, OB06G24310, OB08G24070, OB01G31010, OB02G35440, OB07G25400, OB01G53860, OB07G23290, OB02G43070, OB11G18580, OB01G50690, OB05G34580, OB03G31550, OB02G30020, OB11G21810, OB03G28980, OB04G24170, OB03G18600, OB01G32740, OB09G25940, OB12G23840,
OB08G17880, OB04G24860, OB01G42890, OB06G25120, OB01G41970, OB05G34060, OB07G20690, OB03G36940, OB06G16580, OB11G13550, OB05G31610, OB05G16260, OB08G19990, OB06G21620, OB10G22190, OB10G25030, OB03G11050, OB02G37420, OB09G15300, OB04G33020, OB08G19770, OB02G25110, OB04G12450, OB11G21160, OB03G22760,
OB01G38610, OB03G34580, OB04G30020, OB01G16770, OB12G12250, OB06G29470, OB06G10580, OB09G21010, OB02G30550, OB07G21600, OB05G23600, OB06G17390, OB06G26390, OB08G25740, OB06G14390, OB06G13240, OB04G21960, OB05G18590, OB11G21910, OB03G30620, OB03G39070, OB04G14470, OB05G30910, OB07G16890, OB09G19440,
EPlOBRG00000001935, OB12G13540, OB06G23080, OB11G21830, OB05G13010, OB04G30650, OB10G16700, OB03G44990, OB02G28770, OB10G25660, OB0116G10050, OB07G12050, OB11G23560, OB08G27340, OB02G20610, OB08G22090, OB0044G10090, OB05G24090, OB10G16950, OB07G17950, OB03G40720, OB02G28870, OB11G22970, OB08G11260, OB08G30040,
OB11G22120, OB01G49430, OB06G20250, OB0044G10040, OB01G26830, OB01G34250, OB05G25050, OB09G15550, OB06G10410, OB11G19240, OB04G22600, OB05G30330, OB09G12970, OB01G30580, OB01G15580, OB10G16390, OB07G32120, OB01G25700, OB01G35590, OB10G23200, OB07G27970, OB06G18120, OB03G18120, OB10G19170, OB03G27900,
OB0220G10010, OB03G36000, OB01G43240, OB05G12450, OB01G45920, OB06G12800, OB01G22080, OB07G23660, OB05G18450, OB06G32600, OB01G27930, OB01G25230, EPlOBRG00000001815, OB06G35300, OB02G16960, OB01G13570, OB08G15020, OB03G36280, OB07G11150, OB04G18830, OB12G15360, OB12G22670, OB09G23620, OB01G49760, OB02G35370,
OB03G22200, OB04G20650, Ob11g0082C11_17, OB03G42920, OB02G23440, OB02G41580, OB03G18470, OB07G19010, OB02G20670, OB07G28520, OB10G14930, OB05G15580, OB01G54210, OB01G25870, OB03G42820, OB0044G10150, OB04G10790, OB02G31590, OB06G17630, OB05G14890, OB08G19080, OB03G48740, OB03G37550, OB08G17060, OB10G13030,
OB0235G10010, OB01G18830, OB06G30050, OB07G19140, OB12G20250, OB11G13370, OB07G28480, OB03G16560, OB08G21360, OB08G24490, OB0042G10030, OB04G25040, OB07G10950, OB01G21490, OB07G27400, OB03G44020, OB03G30150, OB07G23800, OB06G21540, OB01G40390, OB07G13120, OB10G26700, OB03G15550, OB01G22900, OB07G10580,
OB04G36670, OB04G10370, OB09G21150, OB02G14340, OB11G12310, OB10G17540, OB01G51770, OB01G54190, OB12G21510, OB06G12950, OB02G20700, OB03G36350, OB10G20540, OB08G24690, OB02G29830, OB11G13000, OB04G15860, OB04G34930, OB03G30410, EPlOBRG00000001387, OB03G27740, OB03G43180, OB11G21760, OB09G25840, OB06G24680,
OB03G44070, OB02G24580, OB11G12490, OB06G15490, OB02G34280, OB08G23470, OB09G13450, OB03G22470, OB02G16550, OB03G28010, OB09G16510, OB0047G10070, OB07G19770, OB08G27760, OB03G36060, OB01G11170, OB08G21950, OB07G14820, OB12G22220, OB04G11780, OB0325G10010, OB0303G10010, OB03G47810, OB09G27150, OB02G41260,
OB0047G10100, OB06G25970, OB06G26650, OB02G26390, OB10G22630, OB06G16280, OB01G50150, OB02G14450, OB01G50930, OB01G48830, OB04G19670, OB01G51070, OB02G12960, OB02G14250, OB0056G10040, OB02G10120, OB05G12010, OB09G15890, OB06G12620, OB07G27300, OB02G24550, OB12G25460, OB03G19810, OB01G53330, OB07G14670,
OB05G13250, OB10G23480, OB06G11310, OB03G27970, OB01G17210, OB03G36910, OB01G18170, OB12G13310, OB07G30620, OB09G15260, OB03G24980, OB08G18200, OB01G12550, OB01G36500, OB0126G10020, EPlOBRG00000001645, OB01G15070, OB07G32060, EPlOBRG00000001861, OB05G28550, OB08G12480, OB01G19610, OB03G18240, OB0044G10180, OB07G22400,
OB08G28430, OB05G15670, OB07G14540, OB12G13200, OB06G28910, OB0171G10020, OB01G18050, OB10G15460, OB12G19270, OB05G15470, OB12G20650, OB02G21040, OB07G31440, OB05G34980, OB07G24000, OB08G28760, OB01G34290, OB11G14440, OB06G30000, OB02G25210, OB09G26060, OB02G26700, OB10G11490, OB02G32560, OB01G45190,
OB02G32480, OB03G15520, OB02G31790, OB01G17440, OB12G22270, OB10G19590, OB05G21280, OB02G41770, OB12G11690, OB12G20810, OB11G25720, OB06G23000, OB01G41180, OB06G13760, OB07G14080, OB05G24630, OB04G33850, OB03G47290, OB09G13280, OB04G24890, OB02G11610, OB05G34430, OB01G51400, OB05G20770, OB01G49210,
OB07G31610, OB05G32350, OB02G11650, OB03G10580, OB08G21660, OB11G25670, OB11G18660, OB07G21330, OB03G42520, OB01G35580, OB05G35000, OB10G17630, OB11G14330, OB05G10800, OB02G22830, OB09G19540, OB06G18780, OB05G24580, OB02G19570, OB06G15560, OB08G30740, OB10G22850, OB07G29780, OB07G10520, OB09G20910,
OB06G26680, OB01G18740, OB08G23150, OB06G20830, EPlOBRG00000000061, OB09G10030, OB03G19800, OB03G48220, OB11G21260, OB05G33580, OB07G18950, OB03G33030, OB06G29070, OB0140G10010, OB08G10650, OB08G14520, OB06G31710, EPlOBRG00000001257, OB08G12760, OB05G17680, OB12G16460, OB06G17370, OB04G20810, OB05G20650, OB01G30620,
OB01G28580, OB03G47740, OB08G30310, OB02G11860, EPlOBRG00000000532, OB08G29620, OB03G44240, OB06G31770, OB11G20140, OB07G20790, OB11G20870, OB03G12510, OB05G21530, OB05G35320, OB08G14290, OB05G35370, OB03G35620, OB02G15520, OB03G35430, OB02G44910, OB06G29780, OB07G11430, OB12G13520, OB03G11610, OB12G15780,
OB01G20320, OB06G34560, OB12G20700, OB03G30510, OB06G18920, OB06G14990, OB0321G10010, OB07G23420, OB0092G10050, OB04G26690, OB02G21540, OB07G18700, OB05G16950, OB07G29360, OB09G17640, OB04G10060, OB02G25350, OB02G10600, OB05G26850, OB01G47400, OB0322G10010, OB02G32750, OB01G29220, OB0263G10010, OB03G31250,
OB04G13110, OB10G11630, OB02G23050, OB10G26640, OB06G34280, OB04G13920, OB10G19760, OB12G23130, OB05G29400, OB08G13110, OB01G34150, OB05G33710, OB11G13980, OB12G27000, OB05G23430, OB04G11210, OB01G31140, OB03G42750, OB05G32390, OB11G24730, OB08G22840, OB01G38990, OB04G20260, OB07G20640, OB06G25170,
OB0046G10060, OB12G15650, OB02G25410, OB06G32700, OB05G28730, OB10G17690, OB09G24520, OB05G10530, OB03G46100, OB06G29930, OB07G14360, OB06G14660, OB06G25450, OB10G18550, OB07G10180, OB03G16020, OB07G27960, OB08G18560, OB02G30480, OB04G34950, OB10G21940, OB01G24820, OB12G23310, OB03G16150, OB05G27070,
OB04G32520, OB05G17320, OB10G17900, OB08G13580, OB09G21240, OB12G23100, OB04G35200, OB11G10880, OB06G16480, OB03G42590, OB02G20270, OB12G26650, OB06G10590, OB06G31840, OB06G18070, OB06G24440, OB08G28670, OB07G16780, OB01G37160, OB09G18910, OB0046G10040, OB02G43990, OB01G27900, OB04G23560, OB04G36830,
OB01G26450, OB04G37750, OB05G33210, OB03G44030, OB03G41670, OB01G10010, OB08G19110, OB08G14460, OB08G19490, OB06G34420, OB03G10890, OB05G14150, OB04G36730, OB01G29710, OB02G16570, OB02G22810, OB01G28040, OB0104G10020, OB08G17930, OB07G11810, OB11G17520, OB05G31700, OB07G20960, OB05G32850, OB01G41110,
OB04G11030, OB10G24850, OB07G18330, OB07G24930, OB12G13860, OB04G11820, OB01G28260, OB10G14200, OB03G42560, EPlOBRG00000001019, OB02G29720, OB12G18090, OB08G14410, OB03G25900, OB11G16220, OB03G16980, OB10G21830, OB02G20540, OB01G15440, OB07G29400, OB06G16620, OB04G29430, OB10G13710, OB03G21190, OB03G31310,
OB01G35240, OB01G20700, OB02G29450, OB08G11740, EPlOBRG00000000066, OB0091G10020, OB01G38760, OB06G15410, OB12G24990, OB01G36450, OB06G30690, OB03G10500, OB01G54420, OB06G12210, OB07G31310, OB03G21320, OB05G23930, OB03G48640, OB07G12030, OB02G41470, OB06G21310, OB09G18130, OB07G10430, OB02G26960, OB02G45270,
OB03G44540, OB04G31440, OB12G10540, OB05G19010, OB03G42830, OB02G14760, OB01G37930, OB07G31180, OB07G20650, OB08G15780, OB01G40090, OB08G23720, OB06G16710, OB12G15460, OB04G30270, OB07G29100, OB03G30480, OB06G11080, OB01G29780, OB03G12450, OB02G18020, OB07G23370, OB0041G10100, OB07G28750, OB03G10180,
OB03G11620, OB08G13550, OB07G27650, OB09G18290, OB06G33320, OB01G22860, OB01G53360, OB09G18740, OB01G31830, OB05G22060, OB03G10070, OB07G25130, OB05G35390, OB07G11640, OB02G17870, OB01G26380, OB07G16270, OB01G15960, OB07G14480, OB11G23440, OB03G48470, OB08G15890, OB0180G10030, OB06G10560, OB0046G10010,
OB11G16190, OB02G24940, OB10G13640, OB09G19600, OB04G13440, OB09G24640, OB02G17530, OB01G49000, OB0037G10160, OB12G15390, OB04G27070, OB06G12970, OB04G14370, OB02G33400, OB08G14990, OB11G10850, OB10G12210, OB10G24490, OB12G13820, OB02G42560, OB11G19640, OB07G24200, OB05G32910, OB10G16310, OB07G24140,
OB07G18650, OB01G44540, OB0118G10020, EPlOBRG00000001417, OB02G11050, OB03G31490, OB02G29270, OB07G31080, OB09G22200, OB03G10300, OB07G23150, OB02G13150, OB07G30340, OB05G33480, OB03G46790, OB11G16020, OB07G27690, OB01G21560, OB04G21410, OB11G19140, EPlOBRG00000001227, OB03G17980, OB01G26970, OB11G21660, OB02G20900,
OB12G13670, OB03G23570, OB05G13500, OB03G33510, OB08G10590, OB07G16220, OB01G49950, OB05G12340, OB01G31110, OB06G32090, OB03G42790, OB09G17310, OB09G16190, OB04G21460, OB12G15210, OB01G25580, OB06G28790, OB08G14090, OB03G10040, OB05G34540, OB07G16020, OB12G23330, OB01G14200, OB02G10780, OB11G12150,
OB04G28320, OB02G27930, OB01G19650, OB09G24500, OB10G14100, OB07G28700, OB12G15280, OB04G14230, OB01G25540, OB03G28040, EPlOBRG00000000407, OB06G27490, OB0317G10010, OB10G22050, OB03G48890, OB03G22420, OB10G21440, OB10G10130, OB09G14730, OB10G22500, OB04G12150, OB07G18640, OB03G47220, OB01G25660, OB06G20660,
OB04G22880, OB02G33160, OB02G28130, OB03G31980, OB07G27680, OB08G22810, OB07G15670, OB03G29080, OB08G17290, OB12G15430, OB07G22660, OB05G32580, OB06G12350, OB06G34010, OB05G27830, OB10G17670, OB01G50380, OB07G11250, OB05G23380, OB09G12550, OB01G31780, OB11G17640, OB01G43800, OB04G11180, OB01G11470,
OB10G17480, OB12G12300, OB03G24860, OB06G17640, OB11G15730, OB05G35710, OB06G33940, OB07G31840, OB01G31690, OB05G14030, OB03G29970, OB02G17000, OB03G33230, OB11G13910, OB10G18810, OB12G27040, OB02G21270, OB03G20340, OB03G35570, OB02G20070, OB08G28870, OB06G23280, OB08G18340, OB02G42350, OB02G26950,
OB0037G10350, OB02G34220, OB02G10690, OB07G12740, OB10G16320, OB01G33680, OB04G19690, OB07G23670, EPlOBRG00000001653, OB10G13010, OB01G17940, OB01G54910, OB01G53710, OB11G14470, OB0156G10010, OB06G15980, OB02G14230, OB04G36250, EPlOBRG00000001208, OB06G27130, OB08G23220, OB10G18980, OB08G23060, OB12G25120, OB04G37740,
OB09G18970, OB05G23760, OB01G15360, OB01G37220, OB11G14840, OB02G21590, OB09G13070, OB01G32510, OB06G18540, OB07G23020, OB0046G10020, OB01G44740, OB12G10160, OB02G13010, OB06G34500, OB09G17240, OB10G24600, OB03G38830, OB01G19430, OB03G31960, OB02G12910, OB02G35930, OB12G21200, OB08G15050, OB04G20800,
OB05G21290, OB07G14510, OB12G26910, OB02G24770, OB09G24430, OB07G28090, OB04G17790, OB06G11250, OB10G19460, OB07G33020, OB02G18060, OB01G25890, OB05G14810, OB08G25540, OB03G34060, OB0126G10010, OB10G16380, OB07G13110, OB09G14040, OB06G14850, OB09G21750, OB03G43120, OB11G22030, OB08G17800, OB04G34590,
OB09G24760, OB12G25430, OB10G23130, OB01G53910, OB02G17150, OB09G22280, OB06G14680, OB04G36550, OB07G11990, OB01G49050, OB06G29860, OB10G21670, OB02G35320, OB05G16650, OB06G16390, OB08G23950, OB05G23820, OB03G27050, OB03G22870, OB0176G10010, OB01G19410, OB11G27520, OB01G44870, OB03G48370, OB04G33180,
OB01G32350, OB12G23120, OB06G29820, OB01G47500, OB11G12190, OB10G11910, OB01G45970, OB10G16820, OB12G19450, OB11G23580, OB0262G10010, OB03G16080, OB07G17140, OB10G20740, OB11G20910, OB01G46580, OB05G33550, OB10G24080, OB11G14790, OB03G23160, OB0071G10100, OB03G27890, OB01G10420, OB02G10840, OB09G21300,
OB08G14120, OB01G11020, OB02G19630, OB02G21820, OB01G30850, OB03G48840, OB04G21800, OB03G12270, OB03G48460, OB01G48980, OB11G19690, OB10G15650, OB04G16620, OB05G23950, OB0043G10020, OB08G17910, EPlOBRG00000000978, OB01G17790, OB10G14750, OB01G12780, OB02G25520, OB04G33000, OB05G16640, OB03G45270, OB10G20200,
EPlOBRG00000000462, OB07G23960, OB09G25640, OB11G17700, OB07G13670, OB08G15040, OB08G13080, OB03G17990, OB03G28990, OB02G11520, OB01G35290, OB04G17900, OB01G50650, OB07G18680, OB01G15540, OB04G17380, OB06G21490, OB06G25820, OB02G17930, OB08G15970, OB01G39280, OB10G24590, OB10G16200, OB06G14630, OB02G26440,
OB11G18460, OB04G26450, OB03G44830, OB11G26360, OB0209G10040, OB03G40920, OB08G28080, OB02G43260, OB04G32000, OB02G40710, OB02G44290, OB05G19390, OB08G23320, OB05G19990, OB05G26030, OB04G29360, OB11G13390, OB06G26510, OB02G20770, OB12G23990, OB01G13990, OB04G20140, OB02G38530, OB05G12520, OB10G18180,
OB05G25510, OB10G23110, OB01G54620, OB02G14590, OB02G27030, OB02G19900, OB02G37520, OB05G32770, OB09G19890, OB06G19060, OB07G17770, OB01G39610, OB01G49240, OB04G13510, OB04G20570, OB10G16470, OB09G21920, OB01G22310, OB09G16180, OB03G24940, OB01G30750, OB12G17640, OB06G34320, OB03G13580, OB11G25440,
OB04G20670, OB05G18230, OB05G34610, OB11G22400, OB03G29450, OB03G28050, OB01G12630, OB08G30780, OB12G11810, OB07G30430, OB08G11750, OB03G14660, OB06G35490, OB01G33830, OB05G12860, OB08G20660, OB02G16970, OB01G21320, OB04G23180, OB04G16410, OB07G12490, OB04G27740, EPlOBRG00000000565, OB01G54750, OB07G22050,
OB03G40930, OB01G52010, OB02G14560, OB12G24390, OB03G27590, OB09G26880, OB06G29000, OB11G21290, OB01G10110, OB03G38770, OB06G11480, EPlOBRG00000001977, OB05G21380, OB03G41950, OB03G38860, OB01G50250, OB01G13920, OB02G30520, OB05G34210, OB10G19420, OB07G27020, OB04G24520, OB04G15520, OB02G33880, OB01G41890,
OB08G23340, OB06G26130, OB09G15390, OB03G26120, OB02G13990, OB05G18810, OB01G38250, OB03G19410, OB09G22300, OB02G16820, OB0092G10040, OB01G10160, OB05G33260, EPlOBRG00000000378, OB03G34260, OB0045G10020, OB07G25450, OB06G19410, OB02G44560, OB10G20550, OB06G24690, OB01G13220, OB11G18790, OB12G23380, OB11G23360,
OB03G42570, OB03G37580, OB08G17520, OB09G16240, OB01G40490, OB12G25760, OB10G27060, OB11G21870, OB06G33260, OB05G31010, OB03G32720, OB04G27460, OB03G12990, OB01G14860, OB07G13380, OB03G27700, OB03G38530, OB05G10370, OB08G11100, OB03G44580, OB01G18750, OB01G52020, OB01G45990, OB10G20510, OB03G26790,
OB09G24200, OB07G30760, OB11G17870, OB01G11310, OB04G16210, OB01G24010, OB01G46700, OB07G17890, OB01G45310, OB11G27570, OB10G10750, OB02G25370, OB01G29700, OB04G14960, OB07G21250, OB05G20060, OB01G31810, OB12G17410, OB07G32720, OB06G25230, OB03G47680, OB08G11250, OB0071G10140, OB01G29860, OB03G28030,
OB10G18410, OB05G21150, OB03G40830, OB03G44800, OB09G13630, OB02G45540, OB05G24080, EPlOBRG00000001260, OB01G17770, OB03G28110, OB03G12500, OB09G10950, OB03G19570, OB07G22860, OB05G12790, OB01G37030, OB05G23080, OB12G10520, OB01G18900, OB11G22780, OB08G27580, OB07G17910, OB11G14830, OB01G25910, OB01G27230,
OB04G18360, OB06G21290, OB10G11410, OB01G36280, OB03G14040, OB04G37440, OB08G21840, OB11G11500, OB11G17260, OB05G31180, OB06G19560, OB01G48080, OB01G36670, OB0093G10020, OB04G25430, OB12G23960, OB08G25560, OB06G30700, OB08G18520, OB10G15400, OB11G11940, OB01G40400, OB02G18160, OB10G23930, OB11G14490,
OB03G10280, OB01G38390, OB11G22560, OB03G11170, OB07G26060, OB08G22960, OB02G34270, OB04G21050, OB04G35230, OB02G18270, OB04G28440, OB05G16720, OB11G11120, OB02G31680, OB04G16850, OB05G17720, OB09G16780, OB08G18080, OB02G22850, OB06G35240, OB09G10620, OB01G49690, EPlOBRG00000001043, OB11G27510, OB11G13300,
OB07G12890, OB02G25780, OB11G22250, OB03G29120, OB02G43120, OB11G20810, OB11G24930, OB01G16840, OB05G22520, OB03G43130, OB02G21110, OB08G10670, OB07G31990, OB10G16930, OB04G14040, OB04G12480, OB04G34890, OB06G13680, OB06G24280, OB08G29510, OB12G22920, OB01G41790, OB08G13810, OB04G25440, OB04G27650,
OB05G29620, OB10G20230, OB12G18860, OB09G13470, OB10G25480, OB09G22510, OB12G18910, OB10G19620, OB08G18550, OB02G15000, OB12G21860, OB01G49790, OB08G13220, OB03G12470, OB01G35080, OB02G37190, OB01G38120, OB01G41120, OB01G27080, OB08G25850, OB05G12940, OB04G20930, COQ5, OB01G52920, OB09G18990,
OB09G14280, OB01G19320, OB06G27570, EPlOBRG00000001833, OB01G43360, OB07G25580, OB11G14260, OB11G16500, OB09G10680, OB03G45460, OB05G23140, OB08G13910, OB03G39870, OB07G30470, OB06G26080, OB04G13300, OB09G11800, OB03G34010, OB10G18660, OB02G30820, OB10G22130, OB04G23160, OB11G19580, OB03G27430, OB03G31690,
OB11G20330, OB0045G10050, OB0040G10020, OB11G26670, OB04G28330, OB03G35440, OB01G50390, OB01G41350, OB09G15420, OB02G25970, OB04G36280, OB02G24810, OB12G15010, OB01G55110, OB10G13300, OB02G12140, OB01G41200, OB01G28590, OB03G42900, OB05G30020, OB09G23850, OB09G17770, OB12G26770, OB04G14190, OB01G16920,
OB02G15120, OB10G24090, OB01G17070, OB02G40740, OB03G47910, OB02G20810, OB04G15910, OB01G11350, OB11G13500, OB10G21630, OB05G14500, OB03G28730, OB12G11480, OB09G17980, OB12G17420, OB07G22880, OB04G13540, OB10G16520, OB09G24960, OB06G20920, OB10G13800, OB01G26220, OB03G35340, OB08G21290, OB03G20270,
OB07G12000, OB04G30120, OB03G35890, OB05G13920, OB10G13450, OB02G21740, OB0037G10200, OB02G33420, OB09G25430, OB01G32270, OB07G22470, OB11G26190, OB12G19120, OB07G31010, OB05G32810, OB01G45840, OB07G26190, OB12G13250, OB02G37170, OB04G13260, OB03G29720, OB12G19490, OB04G18270, OB01G12840, OB03G25770,
OB01G32110, OB08G21270, OB07G12120, OB01G16270, OB02G25550, Ob11g0080L20_6, OB07G22910, OB07G26760, OB11G22540, OB02G25540, OB12G11410, OB07G31670, OB07G23910, OB02G17340, OB10G21060, OB07G12690, OB01G30400, OB01G12470, OB04G15940, OB12G19890, OB03G12490, OB03G26050, OB01G32380, OB04G34410, OB12G24790,
OB12G15670, OB04G12910, EPlOBRG00000001460, OB12G23160, OB04G20640, OB01G15250, OB09G17670, OB06G11770, OB05G31060, OB10G22870, OB08G13010, OB12G11420, OB02G28160, OB07G12730, OB07G11470, OB01G11910, OB11G22900, OB04G18640, OB04G34500, OB02G40690, OB07G28760, OB06G11340, OB05G18210, OB05G12400, OB01G37850,
OB08G10580, OB01G52160, OB09G27240, OB05G34770, OB07G17560, OB08G26750, OB07G13820, OB05G31000, OB10G10830, OB02G10440, OB0044G10210, OB12G17970, OB05G34890, OB05G29120, OB05G31330, OB01G32430, OB05G27990, OB04G11330, OB01G54270, OB03G14760, OB03G12210, OB03G11640, OB02G21310, OB08G17380, OB06G25530,
OB08G12790, OB02G43020, OB02G29850, OB11G16430, OB12G19140, OB04G21690, EPlOBRG00000001847, OB07G29000, OB10G16020, OB02G10220, OB08G13020, OB11G24960, OB07G21680, OB08G20170, OB10G19150, OB08G19790, OB06G20370, OB11G12270, OB01G38130, OB08G22560, OB08G10410, OB02G21580, OB09G20470, OB02G19300, OB02G36880,
OB05G29270, OB11G10720, OB03G28530, OB07G31090, OB03G32910, OB07G20750, OB06G22200, OB0067G10010, OB11G20600, OB09G20670, OB04G32990, EPlOBRG00000001642, OB06G11590, OB06G11680, OB04G20080, OB06G20010, OB02G12750, OB10G12110, OB02G22300, OB05G31780, OB07G30390, OB07G13250, OB06G31190, OB05G21820, OB06G22290,
OB06G29400, OB05G28560, OB07G16540, OB02G16090, OB09G17150, OB05G24820, OB12G11830, OB12G12790, EPlOBRG00000001490, OB02G38750, OB02G12490, OB01G37290, OB01G47920, OB06G26590, OB04G37140, EPlOBRG00000000334, OB04G20070, OB01G31590, OB04G21270, OB09G11460, OB05G20870, OB04G11980, OB08G18980, OB05G24530, OB07G13560,
OB08G10320, OB01G29300, OB10G18730, OB10G24480, OB03G46540, OB05G32670, OB02G21120, OB02G25060, OB04G16220, OB02G27220, OB04G26980, OB04G10760, OB10G24040, OB06G32560, OB07G20900, OB10G12130, OB05G15990, OB11G25260, OB09G26360, OB03G26640, OB07G13060, OB01G14490, OB10G14870, OB04G18620, OB05G29610,
OB01G54240, OB04G31890, OB11G14870, OB08G19940, OB01G40030, OB11G15620, OB04G27020, OB12G22890, OB06G12140, OB07G30590, OB03G27580, OB06G17720, OB02G22800, OB10G11470, OB01G39160, OB03G46160, OB02G26380, OB01G21940, OB11G28160, OB01G11770, OB06G21340, OB03G23080, OB06G26750, OB01G30220, OB07G16280,
OB05G28400, OB11G12290, OB11G22980, OB03G44870, OB03G44350, OB11G24270, OB01G54340, OB08G25450, OB01G10320, OB04G20430, OB01G36950, OB01G22210, OB06G19770, OB02G13410, OB05G14590, OB06G11720, OB01G53230, OB01G30790, OB03G13720, OB01G38640, OB10G14080, OB12G20260, OB06G21300, OB02G31360, OB03G38350,
OB11G27710, OB04G26180, OB02G17180, OB03G38440, OB06G24070, OB08G18410, OB01G12000, OB01G17200, OB08G30030, OB0312G10010, OB03G18380, OB10G14880, OB01G26590, OB10G14090, OB06G29280, OB01G52310, OB06G18740, OB04G22250, OB04G35670, OB03G39160, OB10G12530, OB06G28740, OB03G39320, OB02G30730, OB03G41570,
OB06G10470, OB05G32050, OB05G24520, EPlOBRG00000001470, OB01G33030, OB01G33210, OB01G19790, OB02G43110, OB07G15450, OB01G51760, OB07G22700, OB10G25610, OB05G32780, OB05G25390, OB07G20930, OB12G22880, OB04G21600, OB03G28420, OB03G46040, OB02G16690, EPlOBRG00000001891, OB05G27900, OB05G33560, OB03G37190, OB08G14390,
OB01G29900, OB08G23230, OB02G31410, OB03G27800, OB04G24010, OB02G19410, OB09G10550, OB09G24730, OB01G31260, OB01G23660, OB07G21090, OB03G47730, OB03G35750, OB03G17750, OB01G14480, OB08G12750, OB03G47270, OB08G23800, OB06G21680, OB06G26250, OB01G30110, OB09G11900, OB01G24280, OB05G15630, OB02G33930,
OB10G20300, OB01G13030, OB07G20670, OB08G28240, OB07G30380, OB02G28890, EPlOBRG00000001947, OB01G49390, OB09G18190, OB10G14620, OB01G43790, OB12G13990, OB08G14060, OB02G14690, OB07G29590, OB07G28770, OB10G11730, OB01G42640, OB10G12040, OB04G26540, OB03G26030, OB04G17690, OB02G39280, OB05G31530, OB02G42630,
OB01G22610, OB06G28270, OB11G10540, OB11G23520, OB04G25370, OB04G26820, OB01G43950, OB04G10170, OB05G11530, OB05G15150, OB03G13550, OB06G36110, OB01G47350, OB03G26650, OB11G20820, OB07G31900, OB03G27360, OB10G20920, OB04G13360, OB11G11260, OB12G16350, OB01G41590, OB07G20710, OB05G11170, OB07G29290,
OB11G27820, OB04G34760, OB03G39960, OB10G17500, OB03G11380, OB06G14440, OB0207G10030, OB08G14790, OB05G17590, OB01G51080, OB01G10630, OB08G13300, OB02G14440, OB10G16730, OB06G15540, OB05G33950, OB01G20510, OB10G12990, OB04G16580, OB01G54880, OB03G18190, OB01G22290, OB10G15930, OB04G10810, OB09G12200,
OB03G30110, OB09G15360, OB12G13400, OB11G13280, OB04G31810, OB04G23590, OB02G23080, OB05G20200, OB07G22010, OB08G28020, OB04G37080, OB12G10680, OB03G48170, OB03G44840, OB03G33810, OB03G40170, OB05G24790, OB05G10750, OB09G21080, OB01G20670, OB07G19820, OB07G25230, OB03G45650, OB02G37580, OB07G13700,
OB07G21730, OB05G14660, OB05G31220, OB02G28490, OB03G23930, OB01G40520, OB01G51300, OB11G18210, OB12G26630, OB07G15280, OB04G20910, OB01G19730, OB05G31520, OB05G34640, OB05G13450, OB08G14200, OB03G18520, OB08G14150, OB11G22690, OB12G14380, OB08G17900, OB03G16060, OB0103G10020, OB06G31980, OB08G22180,
OB10G15860, OB03G22710, OB04G18030, OB09G18860, OB05G16160, OB02G45180, OB0128G10020, OB04G17290, OB02G24000, OB01G25160, OB07G15690, OB03G10790, OB02G20660, OB08G22430, OB08G23460, OB01G16760, OB01G34410, OB05G30070, OB10G27110, OB05G30680, OB10G14810, OB04G21400, OB11G17620, OB0233G10010, OB03G22210,
OB05G27060, OB05G21450, OB04G35850, OB02G17690, OB10G17050, OB06G14760, OB02G22980, OB11G18690, OB05G14800, OB08G14380, OB10G11370, OB01G49030, OB02G13400, OB11G20040, OB02G18480, OB01G23160, OB08G16740, OB05G20430, OB04G18460, OB10G12580, OB07G32670, OB08G24890, OB06G12390, OB06G17440, OB05G18100,
OB05G22320, OB04G20660, OB05G20490, OB12G14320, OB05G18630, OB08G24330, OB06G11270, OB07G11880, OB07G15850, OB06G33580, OB11G25110, OB08G13250, OB07G23380, OB03G22360, OB01G40810, OB10G16860, OB02G17440, OB02G20290, OB03G44190, OB06G12780, OB03G41820, OB06G12610, OB10G20440, OB05G31580, OB11G21590,
OB07G20070, OB09G16880, OB11G11380, OB08G27100, OB04G34810, OB07G21620, OB04G36780, OB01G11930, OB12G15950, OB11G14210, OB04G27750, OB03G29070, OB03G21010, OB04G15560, OB02G12950, OB03G48820, OB07G20350, OB03G10140, OB06G21500, OB12G17480, OB01G10020, OB10G19030, OB01G20850, OB11G25040, OB09G26400
